Protein modification > phosphorylation > TKL protein kinase superfamily > MLK protein kinase families > protein kinase (MLK-I)
Oropetium thomaeum, MapMan bin assignment (PLAZA 5.0)

Identifier: 18.4.1.31.1
Parent bin: Protein modification > phosphorylation > TKL protein kinase superfamily > MLK protein kinase families

Genes assigned to this bin (2):
- Ot_Chr5_g03726
- Ot_Chr3_gn33653
